# RNA biosynthesis > transcriptional regulation > transcription factor (HUA2)

Organism: Arabidopsis thaliana
Source: MapMan bin assignment (PLAZA 5.0)

Genes assigned to this bin (4):
- AT5G08230 (tudor/PWWP/MBT domain protein)
- AT2G48160 (Tudor/PWWP/MBT domain-containing protein)
- AT3G63070 (Tudor/PWWP/MBT domain-containing protein)
- HUA2 (Tudor/PWWP/MBT domain-containing protein)

Identifier: 15.5.47
Parent bin: RNA biosynthesis > transcriptional regulation
